Pyrimidine degradation in Bombilactobacillus bombi BI-2.5

Genome GCF_003522965.1 (Bacilli); 3 of 7 orthologous groups present.

- NfnB, Malonic semialdehyde reductase (COG0778; EC 1.1.1.298): DS830_RS06490 (WP_118908710.1, 248 aa)
- YdfG, 3-hydroxy acid dehydrogenase (COG4221; 1.1.1.298;EC 1.1.1.381): DS830_RS06030 (WP_205526814.1, 247 aa)
- UraA, Xanthine/uracil permease (COG2233): DS830_RS07105 (WP_118908798.1, 422 aa), DS830_RS07135 (WP_259335331.1, 429 aa), DS830_RS07820 (WP_118908910.1, 449 aa)
Not found in this genome: SsuD (COG2141), PncA (COG1335), RidA (COG0251), RutF (COG1853)
